Citric Acid Cycle in Blattabacterium cuenoti BPAA
Subsystem of EMBL GEMs Blattabacterium cuenoti BPAA, a genome-scale metabolic model of Blattabacterium cuenoti BPAA. It holds 10 reactions and 12 genes.
The model file names no subsystems; reactions are grouped by the subsystem or pathway that their identifiers have in BiGG, VMH, KEGG or MetaCyc, so a group may be only a fragment of its pathway.

reaction | equation | compartment | EC | gene rule | PMID
AKGDb: Oxoglutarate dehydrogenase (dihydrolipoamide S-succinyltransferase) | CoA + S Succinyldihydrolipoamide -> Succinyl-CoA + Dihydrolipoamide | cytosol | 2.3.1.61 | WP_015429631.1 or WP_041178653.1 | -
SUCOAS: Succinyl-CoA synthetase (ADP-forming) | ATP + CoA + Succinate <-> ADP + Phosphate + Succinyl-CoA | cytosol | 6.2.1.5 | WP_015429671.1 and WP_015430178.1 | -
FUM: Fumarase | Fumarate + H2O <-> L-Malate | cytosol | 4.2.1.2 | WP_015429723.1 | -
MDH: Malate dehydrogenase | L-Malate + NAD+ <-> H+ + NADH + Oxaloacetate | cytosol | 1.1.1.37 | WP_015429649.1 | -
CS: Citrate synthase | Acetyl-CoA + H2O + Oxaloacetate -> Citrate + CoA + H+ | cytosol | 2.3.3.3 | WP_015429719.1 | -
ACONT: Aconitase | Citrate <-> Isocitrate | cytosol | 4.2.1.3 | WP_015430198.1 | -
ICDHyr: Isocitrate dehydrogenase (NADP) | Isocitrate + NADP+ <-> 2-Oxoglutarate + CO2 + NADPH | cytosol | 1.1.1.42 | WP_015429964.1 | -
AKGDH: 2-Oxogluterate dehydrogenase | 2-Oxoglutarate + CoA + NAD+ -> CO2 + NADH + Succinyl-CoA | cytosol | 2.3.1.61 | WP_015429666.1 and WP_015430077.1 and WP_041178653.1 | -
OXGDC: 2 oxoglutarate decarboxylase | 2-Oxoglutarate + H+ -> CO2 + Succinic semialdehyde | cytosol | 4.1.1.71 | WP_015429666.1 or WP_015430163.1 | -
SUCD1: Succinate dehydrogenase | FADH2 + Fumarate -> FAD + Succinate | cytosol | 1.3.5.1 | - | -

Genes: WP_015430198.1, WP_015429631.1, WP_041178653.1, WP_015429666.1, WP_015430077.1, WP_015429719.1, WP_015429723.1, WP_015429964.1, WP_015429649.1, WP_015430163.1, WP_015429671.1, WP_015430178.1